Organism: Pseudomonas bijieensis. Proteins placed by automatic annotation (unreviewed entries).

Sub-pathway: FMN from riboflavin (ATP route)
Step 1 of 1: riboflavin kinase (EC 2.7.1.26); FAD synthase (EC 2.7.7.2). Genes: ribF (GN234_22610, A0A6N1CJN4)
  riboflavin + ATP = FMN + ADP + H(+) [RHEA:14357]
  FMN + ATP + H(+) = FAD + diphosphate [RHEA:17237]

Pathway: FMN biosynthesis (cofactor biosynthesis) in Pseudomonas bijieensis.
